FAD biosynthesis in Streptomyces cupreus

Class: Cofactor biosynthesis. Proteins placed by automatic annotation (unreviewed entries).

Sub-pathway: FAD from FMN
Step 1 of 1: FAD synthase (EC 2.7.7.2); riboflavin kinase (EC 2.7.1.26). Genes: H4N64_38960 (A0A7X1JBX1)
  FMN + ATP + H(+) = FAD + diphosphate [RHEA:17237]
  riboflavin + ATP = FMN + ADP + H(+) [RHEA:14357]
